MapMan bin: Cell cycle organisation > mitosis and meiosis > meiotic recombination > meiotic crossover > class II interference-insensitive crossover pathway > MUS81-independent pathway
Species: Selaginella moellendorffii
Database: MapMan bin assignment (PLAZA 5.0)
Identifier: 13.3.5.5.2.2
Parent bin: Cell cycle organisation > mitosis and meiosis > meiotic recombination > meiotic crossover > class II interference-insensitive crossover pathway
Child terms with annotated genes: Cell cycle organisation > mitosis and meiosis > meiotic recombination > meiotic crossover > class II interference-insensitive crossover pathway > MUS81-independent pathway > endonuclease (FAN1) (15); Cell cycle organisation > mitosis and meiosis > meiotic recombination > meiotic crossover > class II interference-insensitive crossover pathway > MUS81-independent pathway > crosslink repair helicase (HRQ1) (1)

Cell cycle organisation > mitosis and meiosis > meiotic recombination > meiotic crossover > class II interference-insensitive crossover pathway > MUS81-independent pathway > endonuclease (FAN1) (15):
SMO110G0002, SMO110G0004, SMO110G0011, SMO110G0012, SMO203G0018, SMO252G0014, SMO252G0017, SMO327G0004, SMO327G0008, SMO327G0027, SMO331G0063, SMO331G0064, SMO331G0066, SMO331G0087, SMO331G0089

Cell cycle organisation > mitosis and meiosis > meiotic recombination > meiotic crossover > class II interference-insensitive crossover pathway > MUS81-independent pathway > crosslink repair helicase (HRQ1) (1):
- SMO203G0199
